L-kynurenine degradation in Batrachochytrium dendrobatidis JAM81

Class: Amino-acid degradation. Proteins placed by automatic annotation (unreviewed entries).

Sub-pathway: L-alanine and anthranilate from L-kynurenine
Step 1 of 1: kynureninase (EC 3.7.1.3). Genes: BNA5 (BATDEDRAFT_33380, F4P5P7)
  L-kynurenine + H2O = anthranilate + L-alanine + H(+) [RHEA:16813]
  3-hydroxy-L-kynurenine + H2O = 3-hydroxyanthranilate + L-alanine + H(+) [RHEA:25143]
